EMBL GEMs Methylocapsa aurea KYG T: Cell Envelope Biosynthesis
Organism: Methylocapsa aurea KYG T
124 reactions and 48 genes.
The model file names no subsystems; reactions are grouped by the subsystem or pathway that their identifiers have in BiGG, VMH, KEGG or MetaCyc, so a group may be only a fragment of its pathway.

1. 3-oxoacyl-[acyl-carrier-protein] reductase (n-C4:0), EC 1.1.1.100
   Acetoacetyl-ACP + H+ + NADPH ⇌ (3R)-3-Hydroxyacyl-[acyl-carrier protein] + NADP+  (cytosol)
   Genes: WP_036258924.1 or WP_036259611.1 or WP_036260673.1 or WP_036261813.1

2. 3-hydroxyacyl-[acyl-carrier-protein] dehydratase (n-C4:0), EC 4.2.1.58
   (3R)-3-Hydroxyacyl-[acyl-carrier protein] → But-2-enoyl-[acyl-carrier protein] + H2O  (cytosol)
   Genes: WP_036258585.1 or WP_036262707.1

3. Enoyl-[acyl-carrier-protein] reductase (NADH) (n-C4:0), EC 2.3.1.-
   But-2-enoyl-[acyl-carrier protein] + H+ + NADH → Butyryl-ACP (n-C4:0ACP) + NAD+  (cytosol)
   Genes: WP_036261956.1 or WP_036262745.1

4. 3-oxoacyl-[acyl-carrier-protein] synthase (n-C6:0), EC 2.3.1.86
   Butyryl-ACP (n-C4:0ACP) + H+ + Malonyl-[acyl-carrier protein] → 3-Oxohexanoyl-[acyl-carrier protein] + Acyl carrier protein + CO2  (cytosol)
   Genes: WP_036258345.1 or WP_036259439.1 or WP_036262705.1 or WP_036263968.1

5. 3-oxoacyl-[acyl-carrier-protein] reductase (n-C6:0), EC 2.3.1.86
   3-Oxohexanoyl-[acyl-carrier protein] + H+ + NADPH ⇌ (R)-3-Hydroxyhexanoyl-[acyl-carrier protein] + NADP+  (cytosol)
   Genes: WP_036258924.1 or WP_036259611.1 or WP_036260673.1 or WP_036261813.1

6. 3-hydroxyacyl-[acyl-carrier-protein] dehydratase (n-C6:0), EC 4.2.1.59
   (R)-3-Hydroxyhexanoyl-[acyl-carrier protein] → H2O + Trans-Hex-2-enoyl-[acyl-carrier protein]  (cytosol)
   Genes: WP_036258585.1 or WP_036262707.1

7. Enoyl-[acyl-carrier-protein] reductase (NADH) (n-C6:0), EC 2.3.1.-
   H+ + NADH + Trans-Hex-2-enoyl-[acyl-carrier protein] → Hexanoyl-ACP (n-C6:0ACP) + NAD+  (cytosol)
   Genes: WP_036261956.1 or WP_036262745.1

8. 3-oxoacyl-[acyl-carrier-protein] synthase (n-C8:0), EC 2.3.1.86
   H+ + Hexanoyl-ACP (n-C6:0ACP) + Malonyl-[acyl-carrier protein] → 3-Oxooctanoyl-[acyl-carrier protein] + Acyl carrier protein + CO2  (cytosol)
   Genes: WP_036258345.1 or WP_036259439.1 or WP_036262705.1 or WP_036263968.1

9. 3-oxoacyl-[acyl-carrier-protein] reductase (n-C8:0), EC 2.3.1.86
   3-Oxooctanoyl-[acyl-carrier protein] + H+ + NADPH ⇌ (R)-3-Hydroxyoctanoyl-[acyl-carrier protein] + NADP+  (cytosol)
   Genes: WP_036258924.1 or WP_036259611.1 or WP_036260673.1 or WP_036261813.1

10. 3-hydroxyacyl-[acyl-carrier-protein] dehydratase (n-C8:0), EC 4.2.1.59
   (R)-3-Hydroxyoctanoyl-[acyl-carrier protein] → H2O + Trans-Oct-2-enoyl-[acyl-carrier protein]  (cytosol)
   Genes: WP_036258585.1 or WP_036262707.1

11. Enoyl-[acyl-carrier-protein] reductase (NADH) (n-C8:0), EC 2.3.1.-
   H+ + NADH + Trans-Oct-2-enoyl-[acyl-carrier protein] → NAD+ + Octanoyl-ACP (n-C8:0ACP)  (cytosol)
   Genes: WP_036261956.1 or WP_036262745.1

12. 3-oxoacyl-[acyl-carrier-protein] synthase (n-C10:0), EC 2.3.1.86
   H+ + Malonyl-[acyl-carrier protein] + Octanoyl-ACP (n-C8:0ACP) → 3-Oxodecanoyl-[acyl-carrier protein] + Acyl carrier protein + CO2  (cytosol)
   Genes: WP_036258345.1 or WP_036259439.1 or WP_036262705.1 or WP_036263968.1

13. 3-oxoacyl-[acyl-carrier-protein] reductase (n-C10:0), EC 2.3.1.86
   3-Oxodecanoyl-[acyl-carrier protein] + H+ + NADPH ⇌ (R)-3-Hydroxydecanoyl-[acyl-carrier protein] + NADP+  (cytosol)
   Genes: WP_036258924.1 or WP_036259611.1 or WP_036260673.1 or WP_036261813.1

14. 3-hydroxyacyl-[acyl-carrier-protein] dehydratase (n-C10:0), EC 4.2.1.59
   (R)-3-Hydroxydecanoyl-[acyl-carrier protein] → H2O + Trans-Dec-2-enoyl-[acyl-carrier protein]  (cytosol)
   Genes: WP_036258585.1 or WP_036262707.1

15. Enoyl-[acyl-carrier-protein] reductase (NADH) (n-C10:0), EC 2.3.1.-
   H+ + NADH + Trans-Dec-2-enoyl-[acyl-carrier protein] → Decanoyl-ACP (n-C10:0ACP) + NAD+  (cytosol)
   Genes: WP_036261956.1 or WP_036262745.1

16. 3-oxoacyl-[acyl-carrier-protein] synthase (n-C12:0), EC 2.3.1.86
   Decanoyl-ACP (n-C10:0ACP) + H+ + Malonyl-[acyl-carrier protein] → 3-Oxododecanoyl-[acyl-carrier protein] + Acyl carrier protein + CO2  (cytosol)
   Genes: WP_036258345.1 or WP_036259439.1 or WP_036262705.1 or WP_036263968.1

17. 3-oxoacyl-[acyl-carrier-protein] reductase (n-C12:0), EC 2.3.1.86
   3-Oxododecanoyl-[acyl-carrier protein] + H+ + NADPH ⇌ (R)-3-Hydroxydodecanoyl-[acyl-carrier protein] + NADP+  (cytosol)
   Genes: WP_036258924.1 or WP_036259611.1 or WP_036260673.1 or WP_036261813.1

18. 3-hydroxyacyl-[acyl-carrier-protein] dehydratase (n-C12:0), EC 4.2.1.59
   (R)-3-Hydroxydodecanoyl-[acyl-carrier protein] → H2O + Trans-Dodec-2-enoyl-[acyl-carrier protein]  (cytosol)
   Genes: WP_036258585.1 or WP_036262707.1

19. Enoyl-[acyl-carrier-protein] reductase (NADH) (n-C12:0), EC 2.3.1.-
   H+ + NADH + Trans-Dodec-2-enoyl-[acyl-carrier protein] → Dodecanoyl-ACP (n-C12:0ACP) + NAD+  (cytosol)
   Genes: WP_036261956.1 or WP_036262745.1

20. 3-oxoacyl-[acyl-carrier-protein] synthase (n-C14:0), EC 2.3.1.86
   Dodecanoyl-ACP (n-C12:0ACP) + H+ + Malonyl-[acyl-carrier protein] → 3-Oxotetradecanoyl-[acyl-carrier protein] + Acyl carrier protein + CO2  (cytosol)
   Genes: WP_036258345.1 or WP_036259439.1 or WP_036262705.1 or WP_036263968.1

21. 3-oxoacyl-[acyl-carrier-protein] reductase (n-C14:0), EC 2.3.1.86
   3-Oxotetradecanoyl-[acyl-carrier protein] + H+ + NADPH ⇌ (R)-3-Hydroxytetradecanoyl-[acyl-carrier protein] + NADP+  (cytosol)
   Genes: WP_036258924.1 or WP_036259611.1 or WP_036260673.1 or WP_036261813.1

22. 3-hydroxyacyl-[acyl-carrier-protein] dehydratase (n-C14:0), EC 4.2.1.59
   (R)-3-Hydroxytetradecanoyl-[acyl-carrier protein] → H2O + Trans-Tetradec-2-enoyl-[acyl-carrier protein]  (cytosol)
   Genes: WP_036258585.1 or WP_036262707.1

23. Enoyl-[acyl-carrier-protein] reductase (NADH) (n-C14:0), EC 2.3.1.-
   H+ + NADH + Trans-Tetradec-2-enoyl-[acyl-carrier protein] → Myristoyl-ACP (n-C14:0ACP) + NAD+  (cytosol)
   Genes: WP_036261956.1 or WP_036262745.1

24. 3-oxoacyl-[acyl-carrier-protein] synthase (n-C16:0), EC 2.3.1.86
   H+ + Malonyl-[acyl-carrier protein] + Myristoyl-ACP (n-C14:0ACP) → 3-Oxohexadecanoyl-[acyl-carrier protein] + Acyl carrier protein + CO2  (cytosol)
   Genes: WP_036258345.1 or WP_036259439.1 or WP_036262705.1 or WP_036263968.1

25. 3-oxoacyl-[acyl-carrier-protein] reductase (n-C16:0), EC 2.3.1.86
   3-Oxohexadecanoyl-[acyl-carrier protein] + H+ + NADPH ⇌ R-3-hydroxypalmitoyl-[acyl-carrier protein] + NADP+  (cytosol)
   Genes: WP_036258924.1 or WP_036259611.1 or WP_036260673.1 or WP_036261813.1

26. 3-hydroxyacyl-[acyl-carrier-protein] dehydratase (n-C16:0), EC 4.2.1.59
   R-3-hydroxypalmitoyl-[acyl-carrier protein] → H2O + Trans-Hexadec-2-enoyl-[acyl-carrier protein]  (cytosol)
   Genes: WP_036258585.1 or WP_036262707.1

27. Enoyl-[acyl-carrier-protein] reductase (NADH) (n-C16:0), EC 1.3.1.9
   H+ + NADH + Trans-Hexadec-2-enoyl-[acyl-carrier protein] → NAD+ + Palmitoyl-ACP (n-C16:0ACP)  (cytosol)
   Genes: WP_036261956.1 or WP_036262745.1

28. 3-oxoacyl-[acyl-carrier-protein] synthase (n-C18:0), EC 2.3.1.41
   H+ + Malonyl-[acyl-carrier protein] + Palmitoyl-ACP (n-C16:0ACP) → 3-Oxooctadecanoyl-[acyl-carrier protein] + Acyl carrier protein + CO2  (cytosol)
   Genes: WP_036258345.1 or WP_036259439.1 or WP_036262705.1 or WP_036263968.1

29. 3-oxoacyl-[acyl-carrier-protein] reductase (n-C18:0), EC 1.1.1.100
   3-Oxooctadecanoyl-[acyl-carrier protein] + H+ + NADPH ⇌ (R)-3-Hydroxyoctadecanoyl-[acyl-carrier protein] + NADP+  (cytosol)
   Genes: WP_036258924.1 or WP_036259611.1 or WP_036260673.1 or WP_036261813.1

30. 3-hydroxyacyl-[acyl-carrier-protein] dehydratase (n-C18:0), EC 4.2.1.61
   (R)-3-Hydroxyoctadecanoyl-[acyl-carrier protein] → H2O + Trans-octadec-2-enoyl-[acyl-carrier protein]  (cytosol)
   Genes: WP_036258585.1 or WP_036262707.1

31. Enoyl-[acyl-carrier-protein] reductase (NADH) (n-C18:0), EC 1.3.1.9
   H+ + NADH + Trans-octadec-2-enoyl-[acyl-carrier protein] → NAD+ + Octadecanoyl-ACP (n-C18:0ACP)  (cytosol)
   Genes: WP_036261956.1 or WP_036262745.1

32. Enoyl-[acyl-carrier-protein] reductase (NADPH) (n-C18:0), EC 1.3.1.10
   H+ + NADPH + Trans-octadec-2-enoyl-[acyl-carrier protein] → NADP+ + Octadecanoyl-ACP (n-C18:0ACP)  (cytosol)
   Genes: WP_036261956.1 or WP_036262745.1

33. Acyl-[acyl-carrier-protein] synthetase (n-C14:0), EC 6.2.1.20
   Acyl carrier protein + ATP + Tetradecanoate (n-C14:0) → AMP + Myristoyl-ACP (n-C14:0ACP) + Diphosphate  (cytosol)
   Genes: WP_036260335.1 or WP_051952882.1

34. Acyl-[acyl-carrier-protein] synthetase  (n-C14:1), EC 6.2.1.20
   Acyl carrier protein + ATP + Tetradecenoate (n-C14:1) → AMP + Diphosphate + Cis-tetradec-7-enoyl-[acyl-carrier protein] (n-C14:1)  (cytosol)
   Genes: WP_036260335.1 or WP_051952882.1

35. 3-oxoacyl-[acyl-carrier-protein] synthase (n-C16:1), EC 2.3.1.41
   H+ + Malonyl-[acyl-carrier protein] + Cis-tetradec-7-enoyl-[acyl-carrier protein] (n-C14:1) → 3-oxo-cis-palm-9-eoyl-[acyl-carrier protein] + Acyl carrier protein + CO2  (cytosol)
   Genes: WP_036258345.1 or WP_036259439.1 or WP_036262705.1 or WP_036263968.1

36. 3-oxoacyl-[acyl-carrier-protein] reductase (n-C16:1), EC 1.1.1.100
   3-oxo-cis-palm-9-eoyl-[acyl-carrier protein] + H+ + NADPH → (R)-3-hydroxy-cis-palm-9-eoyl-[acyl-carrier protein] + NADP+  (cytosol)
   Genes: WP_036258924.1 or WP_036259611.1 or WP_036260673.1 or WP_036261813.1

37. 3-hydroxyacyl-[acyl-carrier-protein] dehydratase (n-C16:1), EC 4.2.1.61
   (R)-3-hydroxy-cis-palm-9-eoyl-[acyl-carrier protein] → H2O + Trans-3-cis-9-palmitoleoyl-[acyl-carrier protein]  (cytosol)
   Genes: WP_036258585.1 or WP_036262707.1

38. Enoyl-[acyl-carrier-protein] reductase (NADH) (n-C16:1), EC 1.3.1.9
   H+ + NADH + Trans-3-cis-9-palmitoleoyl-[acyl-carrier protein] → Cis-hexadec-9-enoyl-[acyl-carrier protein] (n-C16:1) + NAD+  (cytosol)
   Genes: WP_036261956.1 or WP_036262745.1

39. 3-oxoacyl-[acyl-carrier-protein] synthase (n-C18:1), EC 2.3.1.179
   H+ + Cis-hexadec-9-enoyl-[acyl-carrier protein] (n-C16:1) + Malonyl-[acyl-carrier protein] → 3-oxo-cis-vacc-11-enoyl-[acyl-carrier protein] + Acyl carrier protein + CO2  (cytosol)
   Genes: WP_036258345.1 or WP_036259439.1 or WP_036262705.1 or WP_036263968.1

40. 3-oxoacyl-[acyl-carrier-protein] reductase (n-C18:1), EC 1.1.1.100
   3-oxo-cis-vacc-11-enoyl-[acyl-carrier protein] + H+ + NADPH → (R)-3-hydroxy-cis-vacc-11-enoyl-[acyl-carrier protein] + NADP+  (cytosol)
   Genes: WP_036258924.1 or WP_036259611.1 or WP_036260673.1 or WP_036261813.1

41. 3-hydroxyacyl-[acyl-carrier-protein] dehydratase (n-C18:1), EC 4.2.1.61
   (R)-3-hydroxy-cis-vacc-11-enoyl-[acyl-carrier protein] → H2O + Trans-3-cis-11-vacceoyl-[acyl-carrier protein]  (cytosol)
   Genes: WP_036258585.1 or WP_036262707.1

42. Enoyl-[acyl-carrier-protein] reductase (NADH) (n-C18:1), EC 1.3.1.9
   H+ + NADH + Trans-3-cis-11-vacceoyl-[acyl-carrier protein] → NAD+ + Cis-octadec-11-enoyl-[acyl-carrier protein] (n-C18:1)  (cytosol)
   Genes: WP_036261956.1 or WP_036262745.1

43. Enoyl-[acyl-carrier-protein] reductase (NADPH) (n-C18:1), EC 1.3.1.10
   H+ + NADPH + Trans-3-cis-11-vacceoyl-[acyl-carrier protein] → NADP+ + Cis-octadec-11-enoyl-[acyl-carrier protein] (n-C18:1)  (cytosol)
   Genes: WP_036261956.1 or WP_036262745.1

44. Acyl-[acyl-carrier-protein] synthetase  (n-C16:0), EC 6.2.1.20
   Acyl carrier protein + ATP + Hexadecanoate (n-C16:0) → AMP + Palmitoyl-ACP (n-C16:0ACP) + Diphosphate  (cytosol)
   Genes: WP_036260335.1 or WP_051952882.1

45. Acyl-[acyl-carrier-protein] synthetase  (n-C16:1)
   Acyl carrier protein + ATP + Hexadecenoate (n-C16:1) → AMP + Cis-hexadec-9-enoyl-[acyl-carrier protein] (n-C16:1) + Diphosphate  (cytosol)
   Genes: WP_036260335.1 or WP_051952882.1

46. Acyl-[acyl-carrier-protein] synthetase  (n-C18:1)
   Acyl carrier protein + ATP + Octadecenoate (n-C18:1) → AMP + Cis-octadec-11-enoyl-[acyl-carrier protein] (n-C18:1) + Diphosphate  (cytosol)
   Genes: WP_036260335.1 or WP_051952882.1

47. Acyl-[acyl-carrier-protein] synthetase  (n-C18:0), EC 6.2.1.20
   Acyl carrier protein + ATP + Octadecanoate (n-C18:0) → AMP + Octadecanoyl-ACP (n-C18:0ACP) + Diphosphate  (cytosol)
   Genes: WP_036260335.1 or WP_051952882.1

48. Acyl-[acyl-carrier-protein] synthetase  (n-C12:0), EC 6.2.1.
   Acyl carrier protein + ATP + Dodecanoate (n-C12:0) → AMP + Dodecanoyl-ACP (n-C12:0ACP) + Diphosphate  (cytosol)
   Genes: WP_036260335.1 or WP_051952882.1

49. Acyl-[acyl-carrier-protein] synthetase  (n-C10:0), EC 6.2.1.20
   Acyl carrier protein + ATP + Decanoate (n-C10:0) → AMP + Decanoyl-ACP (n-C10:0ACP) + Diphosphate  (cytosol)
   Genes: WP_036260335.1 or WP_051952882.1

50. Acyl-[acyl-carrier-protein] synthetase  (n-C8:0), EC 6.2.1.
   Acyl carrier protein + ATP + Octanoate (n-C8:0) → AMP + Octanoyl-ACP (n-C8:0ACP) + Diphosphate  (cytosol)
   Genes: WP_036260335.1 or WP_051952882.1

51. Enoyl-[acyl-carrier-protein] reductase (NADPH) (n-C16:1), EC 1.3.1.10
   H+ + NADPH + Trans-3-cis-9-palmitoleoyl-[acyl-carrier protein] → Cis-hexadec-9-enoyl-[acyl-carrier protein] (n-C16:1) + NADP+  (cytosol)
   Genes: WP_036261956.1 or WP_036262745.1

52. Enoyl-[acyl-carrier-protein] reductase (NADPH) (n-C16:0), EC 1.3.1.10
   H+ + NADPH + Trans-Hexadec-2-enoyl-[acyl-carrier protein] → NADP+ + Palmitoyl-ACP (n-C16:0ACP)  (cytosol)
   Genes: WP_036261956.1 or WP_036262745.1

53. Enoyl-[acyl-carrier-protein] reductase (NADPH) (n-C14:0), EC 2.3.1.86
   H+ + NADPH + Trans-Tetradec-2-enoyl-[acyl-carrier protein] → Myristoyl-ACP (n-C14:0ACP) + NADP+  (cytosol)
   Genes: WP_036261956.1 or WP_036262745.1

54. Enoyl-[acyl-carrier-protein] reductase (NADPH) (n-C12:0), EC 2.3.1.86
   H+ + NADPH + Trans-Dodec-2-enoyl-[acyl-carrier protein] → Dodecanoyl-ACP (n-C12:0ACP) + NADP+  (cytosol)
   Genes: WP_036261956.1 or WP_036262745.1

55. Enoyl-[acyl-carrier-protein] reductase (NADPH) (n-C10:0), EC 2.3.1.86
   H+ + NADPH + Trans-Dec-2-enoyl-[acyl-carrier protein] → Decanoyl-ACP (n-C10:0ACP) + NADP+  (cytosol)
   Genes: WP_036261956.1 or WP_036262745.1

56. Trans-2-decenoyl-ACP isomerase
   Trans-Dec-2-enoyl-[acyl-carrier protein] ⇌ Cis-dec-3-enoyl-[acyl-carrier protein] (n-C10:1)  (cytosol)
   Genes: WP_036258585.1 or WP_036262707.1

57. 3-oxoacyl-[acyl-carrier-protein] synthase (n-C12:1), EC 2.3.1.41
   Cis-dec-3-enoyl-[acyl-carrier protein] (n-C10:1) + H+ + Malonyl-[acyl-carrier protein] → 3-oxo-cis-dodec-5-enoyl-[acyl-carrier protein] + Acyl carrier protein + CO2  (cytosol)
   Genes: WP_036258345.1 or WP_036259439.1 or WP_036262705.1 or WP_036263968.1

58. 3-oxoacyl-[acyl-carrier-protein] reductase (n-C12:1), EC 1.1.1.100
   3-oxo-cis-dodec-5-enoyl-[acyl-carrier protein] + H+ + NADPH → (R)-3-hydroxy-cis-dodec-5-enoyl-[acyl-carrier protein] + NADP+  (cytosol)
   Genes: WP_036258924.1 or WP_036259611.1 or WP_036260673.1 or WP_036261813.1

59. 3-hydroxyacyl-[acyl-carrier-protein] dehydratase (n-C12:1), EC 4.2.1.61
   (R)-3-hydroxy-cis-dodec-5-enoyl-[acyl-carrier protein] → H2O + Trans-3-cis-5-dodecenoyl-[acyl-carrier protein]  (cytosol)
   Genes: WP_036258585.1 or WP_036262707.1

60. Enoyl-[acyl-carrier-protein] reductase (NADH) (n-C12:1), EC 1.3.1.9
   H+ + NADH + Trans-3-cis-5-dodecenoyl-[acyl-carrier protein] → Cis-dodec-5-enoyl-[acyl-carrier protein] (n-C12:1) + NAD+  (cytosol)
   Genes: WP_036261956.1 or WP_036262745.1

61. 3-oxoacyl-[acyl-carrier-protein] synthase (n-C14:1), EC 2.3.1.41
   Cis-dodec-5-enoyl-[acyl-carrier protein] (n-C12:1) + H+ + Malonyl-[acyl-carrier protein] → 3-oxo-cis-myristol-7-eoyl-[acyl-carrier protein] + Acyl carrier protein + CO2  (cytosol)
   Genes: WP_036258345.1 or WP_036259439.1 or WP_036262705.1 or WP_036263968.1

62. 3-oxoacyl-[acyl-carrier-protein] reductase (n-C14:1), EC 1.1.1.100
   3-oxo-cis-myristol-7-eoyl-[acyl-carrier protein] + H+ + NADPH → (R)-3-hydroxy-cis-myristol-7-eoyl-[acyl-carrier protein] + NADP+  (cytosol)
   Genes: WP_036258924.1 or WP_036259611.1 or WP_036260673.1 or WP_036261813.1

63. 3-hydroxyacyl-[acyl-carrier-protein] dehydratase (n-C14:1), EC 4.2.1.61
   (R)-3-hydroxy-cis-myristol-7-eoyl-[acyl-carrier protein] → H2O + Trans-3-cis-7-myristoleoyl-[acyl-carrier protein]  (cytosol)
   Genes: WP_036258585.1 or WP_036262707.1

64. Enoyl-[acyl-carrier-protein] reductase (NADH) (n-C14:1), EC 1.3.1.9
   H+ + NADH + Trans-3-cis-7-myristoleoyl-[acyl-carrier protein] → NAD+ + Cis-tetradec-7-enoyl-[acyl-carrier protein] (n-C14:1)  (cytosol)
   Genes: WP_036261956.1 or WP_036262745.1

65. Enoyl-[acyl-carrier-protein] reductase (NADPH) (n-C14:1), EC 1.3.1.10
   H+ + NADPH + Trans-3-cis-7-myristoleoyl-[acyl-carrier protein] → NADP+ + Cis-tetradec-7-enoyl-[acyl-carrier protein] (n-C14:1)  (cytosol)
   Genes: WP_036261956.1 or WP_036262745.1

66. Enoyl-[acyl-carrier-protein] reductase (NADPH) (n-C12:1), EC 1.3.1.10
   H+ + NADPH + Trans-3-cis-5-dodecenoyl-[acyl-carrier protein] → Cis-dodec-5-enoyl-[acyl-carrier protein] (n-C12:1) + NADP+  (cytosol)
   Genes: WP_036261956.1 or WP_036262745.1

67. Enoyl-[acyl-carrier-protein] reductase (NADPH) (n-C8:0), EC 2.3.1.86
   H+ + NADPH + Trans-Oct-2-enoyl-[acyl-carrier protein] → NADP+ + Octanoyl-ACP (n-C8:0ACP)  (cytosol)
   Genes: WP_036261956.1 or WP_036262745.1

68. Enoyl-[acyl-carrier-protein] reductase (NADPH) (n-C6:0), EC 2.3.1.86
   H+ + NADPH + Trans-Hex-2-enoyl-[acyl-carrier protein] → Hexanoyl-ACP (n-C6:0ACP) + NADP+  (cytosol)
   Genes: WP_036261956.1 or WP_036262745.1

69. Enoyl-[acyl-carrier-protein] reductase (NADPH) (n-C4:0), EC 2.3.1.86
   But-2-enoyl-[acyl-carrier protein] + H+ + NADPH → Butyryl-ACP (n-C4:0ACP) + NADP+  (cytosol)
   Genes: WP_036261956.1 or WP_036262745.1

70. D-alanine-D-alanine ligase (reversible), EC 6.3.2.4
   2 D-Alanine + ATP ⇌ ADP + D-Alanyl-D-alanine + H+ + Phosphate  (cytosol)
   Genes: WP_036263443.1

71. UDP-N-acetylmuramoyl-L-alanyl-D-glutamyl-meso-2,6-diaminopimeloyl-D-alanyl-D-alanine synthetase, EC 6.3.2.10
   D-Alanyl-D-alanine + ATP + UDP-N-acetylmuramoyl-L-alanyl-D-gamma-glutamyl-meso-2,6-diaminopimelate → ADP + H+ + Phosphate + UDP-N-acetylmuramoyl-L-alanyl-D-glutamyl-meso-2,6-diaminopimeloyl-D-alanyl-D-alanine  (cytosol)
   Genes: WP_051953578.1

72. Phospho-N-acetylmuramoyl-pentapeptide-transferase (meso-2,6-diaminopimelate), EC 2.7.8.13
   Undecaprenyl phosphate + UDP-N-acetylmuramoyl-L-alanyl-D-glutamyl-meso-2,6-diaminopimeloyl-D-alanyl-D-alanine → Undecaprenyl-diphospho-N-acetylmuramoyl-L-alanyl-D-glutamyl-meso-2,6-diaminopimeloyl-D-alanyl-D-alanine + UMP  (cytosol)
   Genes: WP_036263450.1

73. UDP-N-acetylglucosamine-N-acetylmuramyl-(pentapeptide)pyrophosphoryl-undecaprenol N-acetylglucosamine transferase, EC 2.4.1.227
   UDP-N-acetyl-D-glucosamine + Undecaprenyl-diphospho-N-acetylmuramoyl-L-alanyl-D-glutamyl-meso-2,6-diaminopimeloyl-D-alanyl-D-alanine → H+ + Undecaprenyl-diphospho-N-acetylmuramoyl-(N-acetylglucosamine)-L-ala-D-glu-meso-2,6-diaminopimeloyl-D-ala-D-ala + UDP  (cytosol)
   Genes: WP_036263446.1

74. Ethanolamine ammonia-lyase, EC 4.3.1.7
   Ethanolamine → Acetaldehyde + Ammonium  (cytosol)
   Genes: WP_036258775.1 and WP_051952706.1

75. Fatty-acid-CoA ligase (decanoate transport via vectoral Co-A coupling)
   ATP [cytosol] + CoA [cytosol] + Decanoate (n-C10:0) [periplasm] + H+ [periplasm] → AMP [cytosol] + Decanoyl-CoA (n-C10:0CoA) [cytosol] + H+ [cytosol] + Diphosphate [cytosol]
   Genes: WP_036259956.1 or WP_084572603.1

76. Fatty-acid-CoA thioesterase (decanoate), EC 3.1.2.2
   Decanoyl-CoA (n-C10:0CoA) + H2O → CoA + Decanoate (n-C10:0) + H+  (cytosol)
   Genes: WP_036259106.1

77. Fatty-acid-CoA ligase (dodecanoate transport via vectoral Co-A coupling)
   ATP [cytosol] + CoA [cytosol] + Dodecanoate (n-C12:0) [periplasm] + H+ [periplasm] → AMP [cytosol] + Dodecanoyl-CoA (n-C12:0CoA) [cytosol] + H+ [cytosol] + Diphosphate [cytosol]
   Genes: WP_036259956.1 or WP_084572603.1

78. Fatty-acid-CoA thioesterase (dodecanoate), EC 3.1.2.2
   Dodecanoyl-CoA (n-C12:0CoA) + H2O → CoA + Dodecanoate (n-C12:0) + H+  (cytosol)
   Genes: WP_036259106.1

79. Fatty-acid-CoA ligase (tetradecanoate transport via vectoral Co-A coupling)
   ATP [cytosol] + CoA [cytosol] + H+ [periplasm] + Tetradecanoate (n-C14:0) [periplasm] → AMP [cytosol] + H+ [cytosol] + Diphosphate [cytosol] + Tetradecanoyl-CoA (n-C14:0CoA) [cytosol]
   Genes: WP_036259956.1 or WP_084572603.1

80. Fatty-acid-CoA thioesterase (tetradecanoate), EC 3.1.2.2
   H2O + Tetradecanoyl-CoA (n-C14:0CoA) → CoA + H+ + Tetradecanoate (n-C14:0)  (cytosol)
   Genes: WP_036258922.1 or WP_036259106.1

81. Fatty-acid-CoA ligase (tetradecenoate transport via vectoral Co-A coupling)
   ATP [cytosol] + CoA [cytosol] + H+ [periplasm] + Tetradecenoate (n-C14:1) [periplasm] → AMP [cytosol] + H+ [cytosol] + Diphosphate [cytosol] + Tetradecenoyl-CoA (n-C14:1CoA) [cytosol]
   Genes: WP_036259956.1

82. Fatty-acid-CoA thioesterase (tetradecenoate)
   H2O + Tetradecenoyl-CoA (n-C14:1CoA) → CoA + H+ + Tetradecenoate (n-C14:1)  (cytosol)
   Genes: WP_036259106.1

83. Fatty-acid-CoA ligase (hexadecanoate transport via vectoral Co-A coupling)
   ATP [cytosol] + CoA [cytosol] + H+ [periplasm] + Hexadecanoate (n-C16:0) [periplasm] → AMP [cytosol] + H+ [cytosol] + Palmitoyl-CoA (n-C16:0CoA) [cytosol] + Diphosphate [cytosol]
   Genes: WP_036259956.1 or WP_084572603.1

84. Fatty-acid-CoA thioesterase (hexadecanoate), EC 3.1.2.22
   H2O + Palmitoyl-CoA (n-C16:0CoA) → CoA + H+ + Hexadecanoate (n-C16:0)  (cytosol)
   Genes: WP_036258922.1 or WP_036259106.1

85. Fatty-acid-CoA ligase (hexadecenoate transport via vectoral Co-A coupling)
   ATP [cytosol] + CoA [cytosol] + H+ [periplasm] + Hexadecenoate (n-C16:1) [periplasm] → AMP [cytosol] + H+ [cytosol] + Hexadecenoyl-CoA (n-C16:1CoA) [cytosol] + Diphosphate [cytosol]
   Genes: WP_036259956.1

86. Fatty-acid-CoA thioesterase (hexadecenoate)
   H2O + Hexadecenoyl-CoA (n-C16:1CoA) → CoA + H+ + Hexadecenoate (n-C16:1)  (cytosol)
   Genes: WP_036258922.1 or WP_036259106.1

87. Fatty-acid-CoA ligase (octadecanoate transport via vectoral Co-A coupling)
   ATP [cytosol] + CoA [cytosol] + H+ [periplasm] + Octadecanoate (n-C18:0) [periplasm] → AMP [cytosol] + H+ [cytosol] + Diphosphate [cytosol] + Stearoyl-CoA (n-C18:0CoA) [cytosol]
   Genes: WP_036259956.1

88. Fatty-acid-CoA thioesterase (octadecanoate), EC 3.1.2.2
   H2O + Stearoyl-CoA (n-C18:0CoA) → CoA + H+ + Octadecanoate (n-C18:0)  (cytosol)
   Genes: WP_036259106.1

89. Fatty-acid-CoA ligase (octadecenoate transport via vectoral Co-A coupling)
   ATP [cytosol] + CoA [cytosol] + H+ [periplasm] + Octadecenoate (n-C18:1) [periplasm] → AMP [cytosol] + H+ [cytosol] + Octadecenoyl-CoA (n-C18:1CoA) [cytosol] + Diphosphate [cytosol]
   Genes: WP_036259956.1

90. Fatty-acid-CoA thioesterase (octadecenoate)
   H2O + Octadecenoyl-CoA (n-C18:1CoA) → CoA + H+ + Octadecenoate (n-C18:1)  (cytosol)
   Genes: WP_036259106.1

91. Fatty-acid-CoA ligase (hexanoate transport via vectoral Co-A coupling)
   ATP [cytosol] + CoA [cytosol] + H+ [periplasm] + Hexanoate (n-C6:0) [periplasm] → AMP [cytosol] + H+ [cytosol] + Hexanoyl-CoA (n-C6:0CoA) [cytosol] + Diphosphate [cytosol]
   Genes: WP_036259956.1 or WP_084572603.1

92. Fatty-acid-CoA thioesterase (hexanoate)
   H2O + Hexanoyl-CoA (n-C6:0CoA) → CoA + H+ + Hexanoate (n-C6:0)  (cytosol)
   Genes: WP_036259106.1

93. Fatty-acid-CoA ligase (octanoate transport via vectoral Co-A coupling)
   ATP [cytosol] + CoA [cytosol] + H+ [periplasm] + Octanoate (n-C8:0) [periplasm] → AMP [cytosol] + H+ [cytosol] + Octanoyl-CoA (n-C8:0CoA) [cytosol] + Diphosphate [cytosol]
   Genes: WP_036259956.1 or WP_084572603.1

94. Fatty-acid-CoA thioesterase (octanoate)
   H2O + Octanoyl-CoA (n-C8:0CoA) → CoA + H+ + Octanoate (n-C8:0)  (cytosol)
   Genes: WP_036259106.1

95. Glucosamine-1-phosphate N-acetyltransferase, EC 2.3.1.157
   Acetyl-CoA + D-Glucosamine 1-phosphate → N-Acetyl-D-glucosamine 1-phosphate + CoA + H+  (cytosol)
   Genes: WP_036260170.1 or WP_036263697.1

96. UDP-N-acetylglucosamine diphosphorylase, EC 2.7.7.23
   N-Acetyl-D-glucosamine 1-phosphate + H+ + UTP → Diphosphate + UDP-N-acetyl-D-glucosamine  (cytosol)
   Genes: WP_036260170.1 or WP_036263697.1

97. UDP-N-acetylglucosamine 1-carboxyvinyltransferase, EC 2.5.1.7
   Phosphoenolpyruvate + UDP-N-acetyl-D-glucosamine → Phosphate + UDP-N-acetyl-3-O-(1-carboxyvinyl)-D-glucosamine  (cytosol)
   Genes: WP_036264403.1

98. UDP-N-acetylenolpyruvoylglucosamine reductase, EC 1.3.1.98
   H+ + NADPH + UDP-N-acetyl-3-O-(1-carboxyvinyl)-D-glucosamine → NADP+ + UDP-N-acetylmuramate  (cytosol)
   Genes: WP_036263444.1

99. UDP-N-acetylmuramoyl-L-alanine synthetase, EC 6.3.2.8
   L-Alanine + ATP + UDP-N-acetylmuramate → ADP + H+ + Phosphate + UDP-N-acetylmuramoyl-L-alanine  (cytosol)
   Genes: WP_036263445.1

100. UDP-N-acetylmuramoyl-L-alanyl-D-glutamate synthetase, EC 6.3.2.9
   ATP + D-Glutamate + UDP-N-acetylmuramoyl-L-alanine → ADP + H+ + Phosphate + UDP-N-acetylmuramoyl-L-alanyl-D-glutamate  (cytosol)
   Genes: WP_036263448.1

101. UDP-N-acetylmuramoyl-L-alanyl-D-glutamyl-meso-2,6-diaminopimelate synthetase, EC 6.3.2.13
   Meso-2,6-Diaminoheptanedioate + ATP + UDP-N-acetylmuramoyl-L-alanyl-D-glutamate → ADP + H+ + Phosphate + UDP-N-acetylmuramoyl-L-alanyl-D-gamma-glutamyl-meso-2,6-diaminopimelate  (cytosol)
   Genes: WP_036263451.1

102. Alpha-D-glucose cytidylyltransferase, EC 2.7.7.33
   CTP + D-Glucose 1-phosphate + H+ ⇌ Diphosphate + CDP-glucose  (cytosol)

103. CDP glucose 4 6 dehydratase, EC 4.2.1.45
   CDP-glucose → H2O + CDP-4-dehydro-6-deoxy-D-glucose  (cytosol)

104. CDP 4 dehydro 6 deoxyglucose reductase
   H+ + NADH + CDP-4-dehydro-6-deoxy-D-glucose → H2O + NAD+ + CDP-4-dehydro-3-6-dideoxy-D-glucose  (cytosol)

105. CDP abequose synthase
   H+ + NADH + CDP-4-dehydro-3-6-dideoxy-D-glucose → NAD+ + CDP-abequose  (cytosol)

106. Glucose-1-phosphate thymidylyltransferase, EC 2.7.7.24
   DTTP + D-Glucose 1-phosphate + H+ → DTDPglucose + Diphosphate  (cytosol)
   Genes: WP_036259269.1 or WP_036262311.1

107. DTDPglucose 4,6-dehydratase, EC 4.2.1.46
   DTDPglucose → DTDP-4-dehydro-6-deoxy-D-glucose + H2O  (cytosol)
   Genes: WP_036262314.1 or WP_084572734.1

108. DTDP-4-dehydrorhamnose 3,5-epimerase, EC 5.1.3.13
   DTDP-4-dehydro-6-deoxy-D-glucose → DTDP-4-dehydro-6-deoxy-L-mannose  (cytosol)
   Genes: WP_036262373.1

109. DTDP-4-dehydrorhamnose reductase, EC 1.1.1.133
   DTDP-4-dehydro-6-deoxy-L-mannose + H+ + NADPH → DTDP-L-rhamnose + NADP+  (cytosol)
   Genes: WP_036262370.1

110. UTP-glucose-1-phosphate uridylyltransferase (irreversible), EC 2.7.7.9
   D-Glucose 1-phosphate + H+ + UTP → Diphosphate + UDPglucose  (cytosol)
   Genes: WP_036261117.1

111. UDPglucose 6-dehydrogenase, EC 1.1.1.22
   H2O + 2 NAD+ + UDPglucose → 3 H+ + 2 NADH + UDP-D-glucuronate  (cytosol)
   Genes: WP_036260414.1

112. Glutamine-fructose-6-phosphate transaminase, EC 2.6.1.16
   D-Fructose 6-phosphate + L-Glutamine → D-Glucosamine 6-phosphate + L-Glutamate  (cytosol)
   Genes: WP_036263699.1

113. Phosphoglucosamine mutase, EC 5.4.2.10
   D-Glucosamine 1-phosphate ⇌ D-Glucosamine 6-phosphate  (cytosol)
   Genes: WP_036259295.1

114. Glutamate racemase, EC 5.1.1.3
   D-Glutamate ⇌ L-Glutamate  (cytosol)
   Genes: WP_036257379.1

115. Murein D,D-carboxypeptidase (murein5px4p) (periplasm), EC 3.4.16.4
   H2O + Two disacharide linked murein units, pentapeptide crosslinked tetrapeptide (A2pm->D-ala) (middle of chain) → D-Alanine + Two disacharide linked murein units, tetrapeptide corsslinked tetrapeptide (A2pm->D-ala) (middle of chain)  (extracellular space)
   Genes: WP_084572755.1

116. Murein D,D-carboxypeptidase (murein5px4px4p) (periplasm), EC 3.4.16.4
   H2O + Three disacharide linked murein units (pentapeptide crosslinked tetrapeptide (A2pm->D-ala) tetrapeptide corsslinked tetrapeptide (A2pm->D-ala)) (middle of chain) → D-Alanine + Three disacharide linked murein units (tetrapeptide crosslinked tetrapeptide (A2pm->D-ala) & tetrapeptide corsslinked tetrapeptide (A2pm->D-ala)) (middle of chain)  (extracellular space)
   Genes: WP_084572755.1

117. Murein D,D-carboxypeptidase (murein5p5p) (periplasm), EC 3.4.16.4
   H2O + Two linked disacharide pentapeptide murein units (uncrosslinked, middle of chain) → D-Alanine + Two linked disacharide pentapeptide and tetrapeptide murein units (uncrosslinked, middle of chain)  (extracellular space)
   Genes: WP_084572755.1

118. Murein D,D-carboxypeptidase (murein5p4p) (periplasm), EC 3.4.16.4
   H2O + Two linked disacharide pentapeptide and tetrapeptide murein units (uncrosslinked, middle of chain) → D-Alanine + Two linked disacharide tetrapeptide murein units (uncrosslinked, middle of chain)  (extracellular space)
   Genes: WP_084572755.1

119. Murein D,D-carboxypeptidase (murein5p3p) (periplasm), EC 3.4.16.4
   H2O + Two linked disacharide pentapeptide and tripeptide murein units (uncrosslinked, middle of chain) → D-Alanine + Two linked disacharide tetrapeptide and tripeptide murein units (uncrosslinked, middle of chain)  (extracellular space)
   Genes: WP_084572755.1

120. Myo-inositol 1-phosphatase, EC 3.1.3.25
   H2O + 1D-myo-Inositol 1-phosphate → Myo-Inositol + Phosphate  (cytosol)
   Genes: WP_036261099.1 or WP_036263646.1

121. O-antigen Acetyl-Transferase
   Acetyl-CoA + Undecaprenyl diphosphate galactose-rhamnose-mannose-abequose → CoA + Undecaprenyl diphosphate galactose-rhamnose-mannose-abequose-acetyl  (cytosol)

122. Undecaprenyl-diphosphatase
   H2O + Undecaprenyl diphosphate → H+ + Phosphate + Undecaprenyl phosphate  (cytosol)
   Genes: WP_036257208.1

123. GDP-mannose phyrophosphatase, EC 3.6.1.21
   GDP-D-mannose + H2O → GMP + 2 H+ + D-Mannose 1-phosphate  (cytosol)
   Genes: WP_051953157.1

124. Mannose-1-phosphate guanylyltransferase (GDP), EC 2.7.7.22
   GDP + H+ + D-Mannose 1-phosphate → GDP-D-mannose + Phosphate  (cytosol)
   Genes: WP_036258457.1